Organism: Sagittula stellata E-37. Proteins placed by automatic annotation (unreviewed entries).

Sub-pathway: CDP-diacylglycerol from sn-glycerol 3-phosphate
Step 3 of 3: phosphatidate cytidylyltransferase (EC 2.7.7.41). Genes: SSE37_04520 (A3K1T4)
  a 1,2-diacyl-sn-glycero-3-phosphate + CTP + H(+) = a CDP-1,2-diacyl-sn-glycerol + diphosphate [RHEA:16229]

Pathway: CDP-diacylglycerol biosynthesis (phospholipid metabolism) in Sagittula stellata E-37.
